Glycine biosynthesis in Alteribacillus bidgolensis

Class: Amino-acid biosynthesis. Proteins placed by automatic annotation (unreviewed entries).

Sub-pathway: glycine from L-serine
Step 1 of 1: glycine hydroxymethyltransferase (EC 2.1.2.1). Genes: glyA (SAMN05216352_104167, A0A1G8H9W6), glyA (SAMN05216352_109185, A0A1G8M2J3)
  (6R)-5,10-methylene-5,6,7,8-tetrahydrofolate + glycine + H2O = (6S)-5,6,7,8-tetrahydrofolate + L-serine [RHEA:15481]
